A KEGG organism pathway
Organism: Dermacentor silvarum (Eukaryotes > Animals > other Arthropods > Chelicerates)
The steps and any description are KEGG's general ones. This genome's genes are matched to them by orthology.

Interactions and regulation (reference wiring, genes placed by orthology):
- Key: -> activation, -| inhibition, => induced expression, =| repressed expression, --- binding, -+- dissociation, ..> indirect effect, -/- lost interaction, ... state change.
- Ctu1 -> Ctu2
- Nfs1 -> Uba4
- Urm1 -> Uba4
- 119446579 [MOCS2B]/119465375 [MOCS2B] --- Uba4; Mocs2A

Genes:
- Nfs1 (119433362): cysteine desulfurase, mitochondrial [K04487; EC 2.8.1.7]
- Urm1 (119436461): ubiquitin-related modifier 1 homolog [K12161]
- Uba4 (119464326): LOW QUALITY PROTEIN: adenylyltransferase and sulfurtransferase MOCS3-like [K11996; EC 2.7.7.80, 2.8.1.11]
- Ctu1 (119456498): cytoplasmic tRNA 2-thiolation protein 1-like [K14168; EC 2.7.7.-]
- Ctu2 (119446401): LOW QUALITY PROTEIN: cytoplasmic tRNA 2-thiolation protein 2-like [K14169]
- Mocs2A (119446580): molybdopterin synthase sulfur carrier subunit [K21232]
- 119446579: molybdopterin synthase catalytic subunit [K03635; EC 2.8.1.12]
- 119465375: molybdopterin synthase catalytic subunit [K03635; EC 2.8.1.12]

The pathway described above: Sulfur relay system - Dermacentor silvarum
KEGG pathway dsv04122
Class: Genetic Information Processing > Folding, sorting and degradation

Ubiquitin and ubiquitin-like proteins (Ubls) are signalling messengers that control many cellular functions, such as cell proliferation, apoptosis, and DNA repair. It is suggested that Ub-protein modification evolved from prokaryotic sulfurtransfer systems. Molybdenum cofactor (Moco) and thiamin are sulfur-containing cofactors whose biosynthesis includes a key sulfur transfer step that uses unique sulfur carrier proteins, MoaD and ThiS. Ubiquitin, MoaD, and ThiS are all structurally related proteins whose C-termini are activated through adenylation by homologous E1-like enzymes. s2T biosynthesis may share similar chemistry with Moco and thiamin synthesis. In Saccharomyces cerevisiae, Urm1 and Uba4 function as part of a ubl protein conjugation system, though they have sequence homology to bacterial sulfur-transfer enzymes and the ability to function in sulfur transfer.
